Flp/Tad pili in Staphylospora marina SCSIO 07575

Genome GCF_003856495.1 (Bacilli); 5 of 12 orthologous groups present.

- CpaB, Flp/Tad pilus assembly protein CpaB/RcpC (COG3745): EG886_RS00560 (WP_124726340.1, 254 aa)
- CpaE, Flp/Tad pilus assembly ATPase CpaE/TadZ, contains N-terminal REC/TadZ_N domain (COG4963): EG886_RS00550 (WP_164491566.1, 390 aa)
- CpaF, Flp/Tad pilus assembly ATPase CpaF/TadA (COG4962): EG886_RS00565 (WP_241154407.1, 431 aa)
- TadB, Flp/Tad pilus assembly platform protein TadB (COG4965): EG886_RS00570 (WP_124726342.1, 306 aa), EG886_RS00575 (WP_164491567.1, 303 aa)
- TadD, Flp/Tad pilus assembly pilotin TadD, contains TPR repeats (COG5010): EG886_RS00545 (WP_124726337.1, 419 aa), EG886_RS03620 (WP_164491633.1, 446 aa)
Not found in this genome: CpaA (COG4960), CpaC (COG4964), Flp (COG3847), RcpB (COG6008), TadC (COG2064), TadE (COG4961), TadF (COG6007)
